Nucleotide interconversion in Citrobacter koseri FDAARGOS 164
Subsystem of AGORA2 Citrobacter koseri FDAARGOS 164, a genome-scale metabolic model of Citrobacter koseri FDAARGOS 164, version 2.01. It holds 67 reactions and 42 genes.

- 2,3-cyclic UMP(1-) + H2O → 3-UMP(2-) + H+ in the cytosol. 2,3-Cyclic UMP 3-nucleotidohydrolase (EC 3.1.4.16), encoded by Citrobacter_koseri_FDAARGOS_164__.RAST.CDS.2173.
- 2,3-Cyclic CMP + H2O → 3-cmp + H+ in the cytosol. 2,3-Cyclic CMP 3-nucleotidohydrolase (EC 3.1.4.16), encoded by Citrobacter_koseri_FDAARGOS_164__.RAST.CDS.2173.
- 2,3-Cyclic AMP + H2O → 3-AMP(2-) + H+ in the cytosol. 2,3-Cyclic AMP 3-nucleotidohydrolase (EC 3.1.4.16), encoded by Citrobacter_koseri_FDAARGOS_164__.RAST.CDS.2173.
- 2,3-Cyclic GMP + H2O → 3-GMP + H+ in the cytosol. 2,3-Cyclic GMP 3-nucleotidohydrolase (EC 3.1.4.16), encoded by Citrobacter_koseri_FDAARGOS_164__.RAST.CDS.2173.
- AMP + ATP ⇌ 2 ADP in the cytosol. Adenylate Kinase (EC 2.7.4.3), encoded by Citrobacter_koseri_FDAARGOS_164__.RAST.CDS.2910.
- AMP + triphosphate(5-) ⇌ ADP + Diphosphate in the cytosol. adenylate kinase (Inorganic triphosphate) (EC 2.7.4.3), encoded by Citrobacter_koseri_FDAARGOS_164__.RAST.CDS.2910.
- ATP → 3,5-cyclic AMP(1-) + Diphosphate in the cytosol. Adenylate Cyclase (EC 4.6.1.1), encoded by (Citrobacter_koseri_FDAARGOS_164__.RAST.CDS.1730 or Citrobacter_koseri_FDAARGOS_164__.RAST.CDS.979) or (Citrobacter_koseri_FDAARGOS_164__.RAST.CDS.1730 or Citrobacter_koseri_FDAARGOS_164__.RAST.CDS.979).
- ADPribose + H2O → AMP + 2 H+ + alpha-D-Ribose 5-phosphate in the cytosol. ADPribose Diphosphatase (EC 3.6.1.13), encoded by Citrobacter_koseri_FDAARGOS_164__.RAST.CDS.965.
- AMP + H2O → Adenine + alpha-D-Ribose 5-phosphate in the cytosol. AMP nucleosidase (EC 3.2.2.4), encoded by Citrobacter_koseri_FDAARGOS_164__.RAST.CDS.4515.
- Adenosine + phosphate ⇌ Adenine + alpha-D-Ribose 1-phosphate in the cytosol. Purine-Nucleoside Phosphorylase (Adenosine) (EC 2.4.2.1), encoded by Citrobacter_koseri_FDAARGOS_164__.RAST.CDS.2370 or Citrobacter_koseri_FDAARGOS_164__.RAST.CDS.298.
- phosphate + xanthosine ⇌ alpha-D-Ribose 1-phosphate + Xanthine in the cytosol. Purine-Nucleoside Phosphorylase (Xanthosine) (EC 2.4.2.-, 2.4.2.1), encoded by Citrobacter_koseri_FDAARGOS_164__.RAST.CDS.2370 or Citrobacter_koseri_FDAARGOS_164__.RAST.CDS.298.
- P(1),P(4)-bis(5-adenosyl) tetraphosphate(4-) + H2O → 2 ADP + 2 H+ in the cytosol. Ap4A hydrolase (EC 3.6.1.41), encoded by Citrobacter_koseri_FDAARGOS_164__.RAST.CDS.2440.
- H2O + adenosine 3,5-bismonophosphate(4-) → AMP + phosphate in the cytosol. 3, 5-Bisphosphate Nucleotidase (EC 3.1.3.7, 3.1.3.97), encoded by Citrobacter_koseri_FDAARGOS_164__.RAST.CDS.2174.
- ATP + Cytidine → ADP + CMP + H+ in the cytosol. ATPcytidine 5-Phosphotransferase (EC 2.7.1.213, 2.7.1.48), encoded by Citrobacter_koseri_FDAARGOS_164__.RAST.CDS.4650.
- Cytidine + GTP → CMP + GDP + H+ in the cytosol. cytidine kinase (GTP) (EC 2.7.1.213, 2.7.1.48), encoded by Citrobacter_koseri_FDAARGOS_164__.RAST.CDS.4650.
- ATP + CMP ⇌ ADP + CDP in the cytosol. Cytidylate Kinase (CMP) (EC 2.7.4.14, 2.7.4.25), encoded by Citrobacter_koseri_FDAARGOS_164__.RAST.CDS.3393.
- ATP + CDP ⇌ ADP + CTP in the cytosol. Nucleoside-Diphosphate Kinase (ATP:CDP) (EC 2.7.4.6), encoded by Citrobacter_koseri_FDAARGOS_164__.RAST.CDS.409.
- CTP + H2O + H+ → Ammonium + UTP in the cytosol. dCTP deaminase (EC 3.5.4.13), encoded by Citrobacter_koseri_FDAARGOS_164__.RAST.CDS.4649.
- ATP + Ammonium + UTP → ADP + CTP + 2 H+ + phosphate in the cytosol. CTP Synthase (NH3) (EC 6.3.4.2), encoded by Citrobacter_koseri_FDAARGOS_164__.RAST.CDS.3624 or Citrobacter_koseri_FDAARGOS_164__.RAST.CDS.705.
- CTP + Reduced thioredoxin → dCTP + H2O + Oxidized thioredoxin in the cytosol. ribonucleoside-triphosphate reductase (CTP) (EC 1.17.4.2), encoded by Citrobacter_koseri_FDAARGOS_164__.RAST.CDS.2205.
- dCTP + H2O + H+ → dUTP + Ammonium in the cytosol. dCTP deaminase (EC 3.5.4.13), encoded by Citrobacter_koseri_FDAARGOS_164__.RAST.CDS.4649.
- ATP + dUDP ⇌ ADP + dUTP in the cytosol. Nucleoside-Diphosphate Kinase (ATP:dUDP) (EC 2.7.4.6), encoded by Citrobacter_koseri_FDAARGOS_164__.RAST.CDS.409.
- ATP + dCDP ⇌ ADP + dCTP in the cytosol. Nucleoside-Diphosphate Kinase (ATP:dCDP) (EC 2.7.4.6), encoded by Citrobacter_koseri_FDAARGOS_164__.RAST.CDS.409.
- Cytidine + UTP → CMP + H+ + UDP in the cytosol. UTPcytidine 5-phosphotransferase (EC 2.7.1.48), encoded by Citrobacter_koseri_FDAARGOS_164__.RAST.CDS.4650.
- ATP + UDP ⇌ ADP + UTP in the cytosol. Nucleoside-Diphosphate Kinase (ATP:UDP) (EC 2.7.4.6), encoded by Citrobacter_koseri_FDAARGOS_164__.RAST.CDS.409.
- Reduced thioredoxin + UTP → dUTP + H2O + Oxidized thioredoxin in the cytosol. ribonucleoside-triphosphate reductase (UTP) (EC 1.17.4.2), encoded by Citrobacter_koseri_FDAARGOS_164__.RAST.CDS.2205.
- CDP + Reduced thioredoxin → dCDP + H2O + Oxidized thioredoxin in the cytosol. Ribonucleoside-Diphosphate Reductase (CDP) (EC 1.17.4.1), encoded by Citrobacter_koseri_FDAARGOS_164__.RAST.CDS.153 or (Citrobacter_koseri_FDAARGOS_164__.RAST.CDS.607 and Citrobacter_koseri_FDAARGOS_164__.RAST.CDS.608 and Citrobacter_koseri_FDAARGOS_164__.RAST.CDS.606) or Citrobacter_koseri_FDAARGOS_164__.RAST.CDS.152.
- ATP + dCMP ⇌ ADP + dCDP in the cytosol. Cytidylate Kinase (dCMP) (EC 2.7.4.13, 2.7.4.14, 2.7.4.25), encoded by Citrobacter_koseri_FDAARGOS_164__.RAST.CDS.3393.
- ATP + dGMP ⇌ ADP + dGDP in the cytosol. Deoxyguanylate Kinase (dGMP:ATP) (EC 2.7.4.12, 2.7.4.13, 2.7.4.8), encoded by Citrobacter_koseri_FDAARGOS_164__.RAST.CDS.1566 or Citrobacter_koseri_FDAARGOS_164__.RAST.CDS.2025.
- ATP + dGDP ⇌ ADP + dGTP in the cytosol. Nucleoside-Diphosphate Kinase (ATP:dGDP) (EC 2.7.4.6), encoded by Citrobacter_koseri_FDAARGOS_164__.RAST.CDS.409.
- ATP + Deoxyuridine → ADP + dUMP + H+ in the cytosol. Deoxyuridine Kinase (ATP:Deoxyuridine) (EC 2.7.1.145, 2.7.1.21), encoded by Citrobacter_koseri_FDAARGOS_164__.RAST.CDS.4139.
- dUMP + 5,10-Methylenetetrahydrofolate → 7,8-Dihydrofolate + dTMP in the cytosol. Thymidylate Synthase (EC 2.1.1.45), encoded by Citrobacter_koseri_FDAARGOS_164__.RAST.CDS.750.
- ATP + dTMP → ADP + dTDP in the cytosol. DTMP Kinase (EC 2.7.4.12, 2.7.4.13, 2.7.4.9), encoded by Citrobacter_koseri_FDAARGOS_164__.RAST.CDS.3568.
- ATP + dTDP ⇌ ADP + dTTP in the cytosol. Nucleoside-Diphosphate Kinase (ATP:dTDP) (EC 2.7.4.6), encoded by Citrobacter_koseri_FDAARGOS_164__.RAST.CDS.409.
- Deoxyuridine + phosphate ⇌ 2-Deoxy-D-ribose 1-phosphate + uracil in the cytosol. Deoxyuridine Phosphorylase (EC 2.4.2.1, 2.4.2.2, 2.4.2.3, 2.4.2.4), encoded by Citrobacter_koseri_FDAARGOS_164__.RAST.CDS.2370.
- Guanosine 3-diphosphate 5-triphosphate + H2O → H+ + phosphate + Guanosine 3,5-bis(diphosphate) in the cytosol. guanosine-5-triphosphate,3-diphosphate diphosphatase (EC 3.6.1.40), encoded by Citrobacter_koseri_FDAARGOS_164__.RAST.CDS.1707.
- H2O + Guanosine 3,5-bis(diphosphate) → GDP + Diphosphate in the cytosol. guanosine-3,5-bis(diphosphate) 3-diphosphatase (EC 3.1.7.2), encoded by Citrobacter_koseri_FDAARGOS_164__.RAST.CDS.1568 or Citrobacter_koseri_FDAARGOS_164__.RAST.CDS.707.
- H2O + Inosine → Hypoxanthine + D-ribose in the cytosol. Inosine hydrolase (EC 3.2.2.8), encoded by Citrobacter_koseri_FDAARGOS_164__.RAST.CDS.3059 or Citrobacter_koseri_FDAARGOS_164__.RAST.CDS.2416 or Citrobacter_koseri_FDAARGOS_164__.RAST.CDS.2922.
- ATP + GDP ⇌ ADP + GTP in the cytosol. Nucleoside-Diphosphate Kinase (ATP:GDP) (EC 2.7.4.6), encoded by Citrobacter_koseri_FDAARGOS_164__.RAST.CDS.409.
- dAMP(2-) + H2O → 2-deoxyadenosine + phosphate in the cytosol. 5-Nucleotidase (dAMP) (EC 3.1.3.5, 3.1.3.89), encoded by Citrobacter_koseri_FDAARGOS_164__.RAST.CDS.2916.
- 2-deoxyadenosine + H2O + H+ → Deoxyinosine + Ammonium in the cytosol. Deoxyadenosine Deaminase (EC 3.5.4.4), encoded by Citrobacter_koseri_FDAARGOS_164__.RAST.CDS.3784.
- AMP + H2O → Adenosine + phosphate in the cytosol. 5-Nucleotidase (AMP) (EC 3.1.3.5), encoded by Citrobacter_koseri_FDAARGOS_164__.RAST.CDS.2916.
- dGMP + H2O → Deoxyguanosine + phosphate in the cytosol. 5-Nucleotidase (dGMP) (EC 3.1.3.5, 3.1.3.89), encoded by Citrobacter_koseri_FDAARGOS_164__.RAST.CDS.2916.
- ADP + Reduced thioredoxin → dADP + H2O + Oxidized thioredoxin in the cytosol. Ribonucleoside-Diphosphate Reductase (ADP) (EC 1.17.4.1), encoded by Citrobacter_koseri_FDAARGOS_164__.RAST.CDS.153 or (Citrobacter_koseri_FDAARGOS_164__.RAST.CDS.607 and Citrobacter_koseri_FDAARGOS_164__.RAST.CDS.608 and Citrobacter_koseri_FDAARGOS_164__.RAST.CDS.606) or Citrobacter_koseri_FDAARGOS_164__.RAST.CDS.152.
- dATP + GMP ⇌ dADP + GDP in the cytosol. guanylate kinase (GMPdATP) (EC 2.7.4.8), encoded by Citrobacter_koseri_FDAARGOS_164__.RAST.CDS.1566 or Citrobacter_koseri_FDAARGOS_164__.RAST.CDS.2025.
- ATP + dADP ⇌ ADP + dATP in the cytosol. Nucleoside-Diphosphate Kinase (ATP:dADP) (EC 2.7.4.6), encoded by Citrobacter_koseri_FDAARGOS_164__.RAST.CDS.409.
- ATP + dAMP(2-) ⇌ ADP + dADP in the cytosol. ATP:AMP Phosphotransferase Ec:2.7.4.11, encoded by Citrobacter_koseri_FDAARGOS_164__.RAST.CDS.2910.
- GDP + Reduced thioredoxin → dGDP + H2O + Oxidized thioredoxin in the cytosol. Ribonucleoside-Diphosphate Reductase (GDP) (EC 1.17.4.1), encoded by Citrobacter_koseri_FDAARGOS_164__.RAST.CDS.153 or (Citrobacter_koseri_FDAARGOS_164__.RAST.CDS.606 and Citrobacter_koseri_FDAARGOS_164__.RAST.CDS.607 and Citrobacter_koseri_FDAARGOS_164__.RAST.CDS.608) or Citrobacter_koseri_FDAARGOS_164__.RAST.CDS.152.
- Reduced thioredoxin + UDP → dUDP + H2O + Oxidized thioredoxin in the cytosol. Ribonucleoside-Diphosphate Reductase (UDP) (EC 1.17.4.1), encoded by Citrobacter_koseri_FDAARGOS_164__.RAST.CDS.153 or (Citrobacter_koseri_FDAARGOS_164__.RAST.CDS.607 and Citrobacter_koseri_FDAARGOS_164__.RAST.CDS.608 and Citrobacter_koseri_FDAARGOS_164__.RAST.CDS.606) or Citrobacter_koseri_FDAARGOS_164__.RAST.CDS.152.
- ATP + Reduced thioredoxin → dATP + H2O + Oxidized thioredoxin in the cytosol. ribonucleoside-triphosphate reductase (ATP) (EC 1.17.4.2), encoded by Citrobacter_koseri_FDAARGOS_164__.RAST.CDS.2205.
- GTP + Reduced thioredoxin → dGTP + H2O + Oxidized thioredoxin in the cytosol. ribonucleoside-triphosphate reductase (GTP) (EC 1.17.4.2), encoded by Citrobacter_koseri_FDAARGOS_164__.RAST.CDS.2205.
- ATP + H+ + sulfate → 5-adenylyl sulfate(2-) + Diphosphate in the cytosol. Sulfate Adenylyltransferase (EC 2.7.7.4), encoded by Citrobacter_koseri_FDAARGOS_164__.RAST.CDS.687 or Citrobacter_koseri_FDAARGOS_164__.RAST.CDS.686.
- 5-adenylyl sulfate(2-) + ATP → ADP + H+ + Phosphoadenosine phosphosulfate in the cytosol. Adenylyl-Sulfate Kinase (EC 2.7.1.25), encoded by Citrobacter_koseri_FDAARGOS_164__.RAST.CDS.685.
- ATP + Thymidine → ADP + dTMP + H+ in the cytosol. Thymidine Kinase (ATP:Thymidine) (EC 2.7.1.145, 2.7.1.21), encoded by Citrobacter_koseri_FDAARGOS_164__.RAST.CDS.4139.
- ATP + UMP ⇌ ADP + UDP in the cytosol. UMP Kinase (EC 2.7.4.14, 2.7.4.22, 2.7.4.4), no gene assigned.
- L-aspartate + GTP + IMP → N6-(1,2-Dicarboxyethyl)-AMP + GDP + 2 H+ + phosphate in the cytosol. Adenylosuccinate Synthase (EC 6.3.4.4), encoded by Citrobacter_koseri_FDAARGOS_164__.RAST.CDS.2139.
- Cytidine + ITP(3-) → CMP + H+ + IDP(3-) in the cytosol. ITPcytidine 5-phosphotransferase (EC 2.7.4.14), encoded by Citrobacter_koseri_FDAARGOS_164__.RAST.CDS.3393.
- ATP + IDP(3-) ⇌ ADP + ITP(3-) in the cytosol. Nucleoside-Diphosphate Kinase (ATP:IDP) (EC 2.7.4.6), encoded by Citrobacter_koseri_FDAARGOS_164__.RAST.CDS.409.
- ATP + GMP ⇌ ADP + GDP in the cytosol. Guanylate Kinase (GMP:ATP) (EC 2.7.4.8), encoded by Citrobacter_koseri_FDAARGOS_164__.RAST.CDS.1566 or Citrobacter_koseri_FDAARGOS_164__.RAST.CDS.2025.
- GMP + 2 H+ + NADPH → IMP + NADP+ + Ammonium in the cytosol. GMP Reductase (EC 1.7.1.7), encoded by Citrobacter_koseri_FDAARGOS_164__.RAST.CDS.2492.
- H2O + IMP + NAD+ → H+ + NADH + Xanthosine 5-phosphate in the cytosol. IMP Dehydrogenase (EC 1.1.1.205), encoded by Citrobacter_koseri_FDAARGOS_164__.RAST.CDS.398.
- ATP + L-glutamine + H2O + Xanthosine 5-phosphate → AMP + L-glutamate + GMP + 2 H+ + Diphosphate in the cytosol. GMP Synthase (EC 6.3.5.2), no gene assigned.
- GMP + H2O → Guanosine + phosphate in the cytosol. 5-Nucleotidase (GMP) (EC 3.1.3.5), encoded by Citrobacter_koseri_FDAARGOS_164__.RAST.CDS.2916.
- Guanosine + H2O → Guanine + D-ribose in the cytosol. Guanosine ribohydrolase (EC 3.2.2.1), encoded by Citrobacter_koseri_FDAARGOS_164__.RAST.CDS.3059 or Citrobacter_koseri_FDAARGOS_164__.RAST.CDS.2922 or Citrobacter_koseri_FDAARGOS_164__.RAST.CDS.2416.
- ATP + Guanosine → ADP + GMP + H+ in the cytosol. guanosine kinase (EC 2.7.1.73), encoded by Citrobacter_koseri_FDAARGOS_164__.RAST.CDS.2913.
- H2O + Xanthosine 5-phosphate → phosphate + xanthosine in the cytosol. 5-Nucleotidase (XMP) (EC 3.1.3.5), encoded by Citrobacter_koseri_FDAARGOS_164__.RAST.CDS.2916.
- H2O + xanthosine → D-ribose + Xanthine in the cytosol. Xanthosine hydrolase (EC 3.2.2.8), encoded by Citrobacter_koseri_FDAARGOS_164__.RAST.CDS.3059 or Citrobacter_koseri_FDAARGOS_164__.RAST.CDS.2922 or Citrobacter_koseri_FDAARGOS_164__.RAST.CDS.2416.